Protein homeostasis > protein storage > seed storage protein activities > 7S globulin family > globulin seed storage protein (PAP85)
Spirodela polyrhiza, MapMan bin assignment (MapMan store resource 545)

Identifier: 19.5.1.4.3
Parent bin: Protein homeostasis > protein storage > seed storage protein activities > 7S globulin family

Genes assigned to this bin (1):
- spipo3g0091400
